MapMan bin: Redox homeostasis > ascorbate-based redox regulation > ascorbate metabolism > L-galactose biosynthesis pathway > GDP-L-galactose phosphorylase (VTC2/5)
Species: Lactuca sativa
Database: MapMan bin assignment (PLAZA 5.0)
Identifier: 10.5.6.1.5
Parent bin: Redox homeostasis > ascorbate-based redox regulation > ascorbate metabolism > L-galactose biosynthesis pathway

Genes assigned to this bin (2):
- Lsat_1_v5_gn_5_3140
- Lsat_1_v5_gn_7_113861
